Organism: Alternaria alternata. Proteins placed by automatic annotation (unreviewed entries).

Sub-pathway: L-glutamate 5-semialdehyde from L-glutamate
Step 2 of 2: glutamate-5-semialdehyde dehydrogenase (EC 1.2.1.41). Genes: CC77DRAFT_984843 (A0A177DSR8)
  L-glutamate 5-semialdehyde + phosphate + NADP(+) = L-glutamyl 5-phosphate + NADPH + H(+) [RHEA:19541]

Sub-pathway: L-proline from L-glutamate 5-semialdehyde
Step 1 of 1: pyrroline-5-carboxylate reductase (EC 1.5.1.2). Genes: CC77DRAFT_1015397 (A0A177E241)
  L-proline + NADP(+) = (S)-1-pyrroline-5-carboxylate + NADPH + 2 H(+) [RHEA:14109]

Not placed at a step:
Other members. Genes: CC77DRAFT_934289 (A0A177DP04)

Pathway: L-proline biosynthesis (amino-acid biosynthesis) in Alternaria alternata.
